Sulfur metabolism - Phreatobacter cathodiphilus
KEGG pathway phr00920
Organism: Phreatobacter cathodiphilus (Prokaryotes > Bacteria > Alphaproteobacteria > Phreatobacter)
The steps and any description are KEGG's general ones. This genome's genes are matched to them by orthology.
Class: Metabolism > Energy metabolism

Cysteine biosynthesis, serine => cysteine (module M00021, complete in this genome)
1. L-Serine => O-Acetyl-L-serine. L-Serine + Acetyl-CoA <=> O-Acetyl-L-serine + CoA (R00586, EC 2.3.1.30). Catalysed by serine O-acetyltransferase: C6569_18355.
2. O-Acetyl-L-serine + Hydrogen sulfide => L-Cysteine. O-Acetyl-L-serine + Hydrogen sulfide <=> L-Cysteine + Acetate (R00897, EC 2.5.1.47). Catalysed by cysteine synthase: C6569_08320, cysK (C6569_11850).

Dimethylsulfoniopropionate (DMSP) degradation, demethylation pathway, DMSP => methanethiol (module M00990, partly present)
1. S,S-Dimethyl-beta-propiothetin => 3-(Methylthio)propanoate. Reaction R10333. No gene is listed for this step.
2. 3-(Methylthio)propanoate => 3-(Methylthio)propanoyl-CoA. ATP + 3-(Methylthio)propanoate + CoA <=> AMP + Diphosphate + 3-(Methylthio)propanoyl-CoA (R10820, EC 6.2.1.44). Catalysed by 3-(methylthio)propionyl---CoA ligase: C6569_01780, C6569_11880.
3. 3-(Methylthio)propanoyl-CoA => 3-(Methylthio)acryloyl-CoA. 3-(Methylthio)propanoyl-CoA + Acceptor <=> 3-(Methylthio)acryloyl-CoA + Reduced acceptor (R11130, EC 1.3.99.41). Catalysed by 3-(methylsulfanyl)propanoyl-CoA dehydrogenase: C6569_01515, C6569_15475.
4. 3-(Methylthio)acryloyl-CoA => Methanethiol + Acetaldehyde. 3-(Methylthio)acryloyl-CoA + 2 H2O <=> Acetaldehyde + Methanethiol + CoA + CO2 (R10936, EC 4.2.1.155). Catalysed by (methylthio)acryloyl-CoA hydratase: C6569_04915.

Further reactions
  Sulfate <=> Adenylyl sulfate. ATP + Sulfate <=> Diphosphate + Adenylyl sulfate (R00529, EC 2.7.7.4). Catalysed by bifunctional enzyme CysN/CysC: cysC (C6569_10860); sulfate adenylyltransferase subunit 2: C6569_10855.
  Adenylyl sulfate => 3'-Phosphoadenylyl sulfate. ATP + Adenylyl sulfate <=> ADP + 3'-Phosphoadenylyl sulfate (R00509, EC 2.7.1.25). Catalysed by bifunctional enzyme CysN/CysC: cysC.
  Sulfite <=> Hydrogen sulfide. Hydrogen sulfide + 3 NADP+ + 3 H2O <=> Sulfite + 3 NADPH + 3 H+ (R00858, EC 1.8.1.2). Catalysed by sulfite reductase (NADPH) flavoprotein alpha-component: C6569_07425.
  Thiosulfate => Sulfate. Thiosulfate + 5 H2O + 8 Ferricytochrome c <=> 2 Sulfate + 8 Ferrocytochrome c + 10 H+ (R10151). Catalysed by L-cysteine S-thiosulfotransferase: soxA (C6569_04485), soxA (C6569_08435); L-cysteine S-thiosulfotransferase: soxX (C6569_04500), soxX (C6569_08430); S-sulfosulfanyl-L-cysteine sulfohydrolase: soxB (C6569_08450); sulfane dehydrogenase subunit SoxC: soxC (C6569_08455); sulfur-oxidizing protein SoxY: C6569_04495, soxY (C6569_08440); sulfur-oxidizing protein SoxZ: C6569_04490, soxZ (C6569_08445); S-disulfanyl-L-cysteine oxidoreductase SoxD: C6569_08460.
  Hydrogen sulfide => Sulfur. Hydrogen sulfide + 2 Ferricytochrome c <=> Sulfur + 2 Ferrocytochrome c + 2 H+ (R09499, EC 1.8.2.3). Catalysed by sulfide dehydrogenase [flavocytochrome c] flavoprotein chain: C6569_08475.
  3'-Phosphoadenylyl sulfate => Adenylyl sulfate. 3'-Phosphoadenylyl sulfate + H2O <=> Adenylyl sulfate + Orthophosphate (R00508, EC 3.1.3.7). Catalysed by 3'(2'), 5'-bisphosphate nucleotidase: C6569_00285.
  Sulfite => Sulfate. Sulfite + Oxygen + H2O <=> Sulfate + Hydrogen peroxide (R00533, EC 1.8.3.1). Catalysed by sulfite oxidase: C6569_15485.
  O-Succinyl-L-homoserine + Hydrogen sulfide => Succinate + L-Homocysteine. O-Succinyl-L-homoserine + Hydrogen sulfide <=> L-Homocysteine + Succinate (R01288, EC 2.5.1.48, 2.5.1.-). Catalysed by cystathionine gamma-synthase: C6569_20720; O-succinylhomoserine sulfhydrylase: C6569_01655.
  Thiosulfate => Sulfite. Thiosulfate + Cyanide ion <=> Sulfite + Thiocyanate (R01931, EC 2.8.1.1). Catalysed by thiosulfate/3-mercaptopyruvate sulfurtransferase: C6569_08330.
  L-Homoserine => O-Succinyl-L-homoserine. Succinyl-CoA + L-Homoserine <=> CoA + O-Succinyl-L-homoserine (R01777, EC 2.3.1.46). Catalysed by homoserine O-acetyltransferase/O-succinyltransferase: C6569_12520, C6569_17825.

Other genes on the map
  C6569_05820: nitrate ABC transporter substrate-binding protein [K15553]
  C6569_15525: ABC transporter substrate-binding protein [K15553]
  C6569_05815: nitrate ABC transporter permease [K15554]
  C6569_15530: ABC transporter permease [K15554]
  C6569_05810: ABC transporter [K15555; EC 7.6.2.14]
  C6569_15535: hypothetical protein [K15555; EC 7.6.2.14]

Modules complete in this genome
  Cysteine biosynthesis, serine => cysteine (M00021)
  Sulfur oxidation, SOX system, thiosulfate => sulfate (M00595)
